N(7)-methylguanine-tRNA biosynthesis in Zhongshania antarctica

Class: tRNA modification. Proteins placed by automatic annotation (unreviewed entries).

Member: tRNA (guanine(46)-N(7))-methyltransferase (EC 2.1.1.33). Genes: trmB (HNQ57_000681, A0A840R1R4)
  guanosine(46) in tRNA + S-adenosyl-L-methionine = N(7)-methylguanosine(46) in tRNA + S-adenosyl-L-homocysteine [RHEA:42708]
